Organism: Sus scrofa

Ligands in cell-cell communication lists:
1. EPHA1: listed by ConnectomeDB2025; inferred from the human pair; PMID 22568954
2. EPHA10: listed by ConnectomeDB2025; inferred from the human pair; PMID 15777695
3. EPHA2: listed by ConnectomeDB2025; inferred from the human pair; PMID 15777695, 22568954
4. EPHA3: listed by ConnectomeDB2025; inferred from the human pair; PMID 22568954
5. EPHA4: listed by ConnectomeDB2025; inferred from the human pair; PMID 22568954
6. EPHA5: listed by ConnectomeDB2025; inferred from the human pair; PMID 22568954
7. EPHA6: listed by ConnectomeDB2025; inferred from the human pair; PMID 22568954
8. EPHA7: listed by ConnectomeDB2025; inferred from the human pair; PMID 22568954
9. EPHA8: listed by ConnectomeDB2025; inferred from the human pair; PMID 22568954
10. EPHB2: listed by ConnectomeDB2025; inferred from the human pair; PMID 22568954

Receptor: EFNA3